Type III secretion system in Candidatus Cloacimonas acidaminovorans Evry

Genome GCF_000146065.2 (Other_Bacteria); 2 of 37 orthologous groups present.

- MltE, Lytic murein transglycosylase or regulatory protein (may contain LysM/invasin domain), includes type III secretion system proteins IagB/IpgF/YsaH (COG0741): CLOAM_RS08045 (WP_015425403.1, 176 aa)
- YopM, Type III secretion system effector YopM, contains leucine-rich repeats (COG4886): CLOAM_RS10015 (WP_015423964.1, 3445 aa)
Not found in this genome: FlgN (COG3418), LcrH (COG6021), LcrQ (COG6030), SctA (COG6009), SctB (COG6010), SctD (COG6011), SctE (COG5613), SctF (COG6012), SctG (COG3126), SctI (COG6013), SctJ (COG4669), SctK (COG6014), SctL (COG1317), SctN (COG1157), SctO (COG6015), SctP (COG6016), SctQ (COG1886), SctR (COG4790), SctS (COG4794), SctT (COG4791), SctU (COG4792), SctV (COG4789), SctW (COG6017), SycN (COG6023), TyeA (COG6024), YlqH (COG2257), YopE (COG6025), YopH (COG5599), YopP (COG6026), YopR (COG6028), YopT (COG6029), YscB (COG6020), YscE (COG6019), YscG (COG6018), YscX (COG6022)
